Bacterial invasion of epithelial cells - Brassica napus (rape)
KEGG pathway bna05100
Organism: Brassica napus (rape) (Eukaryotes > Plants > Eudicots > Mustard family)
Derived from the reference map by orthology, which does not show that the pathway is active here.
Class: Human Diseases > Infectious disease: bacterial

Many pathogenic bacteria can invade phagocytic and non-phagocytic cells and colonize them intracellularly, then become disseminated to other cells. Invasive bacteria induce their own uptake by non-phagocytic host cells (e.g. epithelial cells) using two mechanisms referred to as zipper model and trigger model. Listeria, Staphylococcus, Streptococcus, and Yersinia are examples of bacteria that enter using the zipper model. These bacteria express proteins on their surfaces that interact with cellular receptors, initiating signalling cascades that result in close apposition of the cellular membrane around the entering bacteria. Shigella and Salmonella are the examples of bacteria entering cells using the trigger model. These bacteria use type III secretion systems to inject protein effectors that interact with the actin cytoskeleton.

Genes
- 106346208: dynamin-2A-like [K01528; EC 3.6.5.5]
- 106350513: dynamin-2A-like [K01528; EC 3.6.5.5]
- 106362411: dynamin-2A-like [K01528; EC 3.6.5.5]
- 106375550: dynamin-2B isoform X1 [K01528; EC 3.6.5.5]
- 106376700: dynamin-2B [K01528; EC 3.6.5.5]
- 106419793: dynamin-2A [K01528; EC 3.6.5.5]
- 106451352: dynamin-2B [K01528; EC 3.6.5.5]
- 106453106: dynamin-2A [K01528; EC 3.6.5.5]
- 106347902: rac-like GTP-binding protein ARAC6 [K04392]
- 106348228: rac-like GTP-binding protein ARAC1 [K04392]
- 106351846: rac-like GTP-binding protein ARAC10 isoform X3 [K04392]
- 106352296: rac-like GTP-binding protein RHO1 [K04392]
- 106364180: rac-like GTP-binding protein ARAC1 isoform X1 [K04392]
- 106366426: rac-like GTP-binding protein ARAC1 isoform X1 [K04392]
- 106367730: rac-like GTP-binding protein RHO1 [K04392]
- 106370000: rac-like GTP-binding protein ARAC6 [K04392]
- 106374298: rac-like GTP-binding protein ARAC7 [K04392]
- 106375279: rac-like GTP-binding protein ARAC3 isoform X2 [K04392]
- 106379618: rac-like GTP-binding protein ARAC2 [K04392]
- 106381780: rac-like GTP-binding protein ARAC2 [K04392]
- 106382453: rac-like GTP-binding protein ARAC2 [K04392]
- 106384445: rac-like GTP-binding protein ARAC3 isoform X1 [K04392]
- 106389450: rac-like GTP-binding protein ARAC3 isoform X2 [K04392]
- 106389484: rac-like GTP-binding protein ARAC1 [K04392]
- 106394522: rac-like GTP-binding protein ARAC3 [K04392]
- 106395834: rac-like GTP-binding protein ARAC9 [K04392]
- 106397392: rac-like GTP-binding protein ARAC5 [K04392]
- 106399200: rac-like GTP-binding protein ARAC10 [K04392]
- 106402832: rac-like GTP-binding protein ARAC5 [K04392]
- 106405388: rac-like GTP-binding protein ARAC10 isoform X1 [K04392]
- 106409321: rac-like GTP-binding protein ARAC4 [K04392]
- 106421558: rac-like GTP-binding protein ARAC5 [K04392]
- 106421926: rac-like GTP-binding protein RHO1 isoform X2 [K04392]
- 106423212: rac-like GTP-binding protein ARAC3 [K04392]
- 106424863: rac-like GTP-binding protein ARAC10 [K04392]
- 106427996: rac-like GTP-binding protein ARAC1 [K04392]
- 106431131: rac-like GTP-binding protein ARAC4 [K04392]
- 106433336: rac-like GTP-binding protein ARAC5 [K04392]
- 106434708: rac-like GTP-binding protein ARAC3 [K04392]
- 106436371: rac-like GTP-binding protein ARAC2 isoform X2 [K04392]
- 106439830: rac-like GTP-binding protein ARAC3 [K04392]
- 106439832: rac-like GTP-binding protein ARAC3 [K04392]
- 106440105: rac-like GTP-binding protein RHO1 [K04392]
- 106440747: rac-like GTP-binding protein ARAC4 [K04392]
- 106448216: rac-like GTP-binding protein RHO1 isoform X1 [K04392]
- 106450779: rac-like GTP-binding protein ARAC9 [K04392]
- 106451540: rac-like GTP-binding protein ARAC1 [K04392]
- 106453781: rac-like GTP-binding protein ARAC1 [K04392]
- 111206399: rac-like GTP-binding protein ARAC5 [K04392]
- 111207723: rac-like GTP-binding protein ARAC1 [K04392]
- 111209159: rac-like GTP-binding protein RHO1 [K04392]
- 111212186: rac-like GTP-binding protein ARAC10 [K04392]
- 125574922: rac-like GTP-binding protein ARAC10 isoform X1 [K04392]
- 125594068: rac-like GTP-binding protein ARAC10 isoform X1 [K04392]
- 125596755: rac-like GTP-binding protein RHO1 [K04392]
- 125598863: rac-like GTP-binding protein ARAC10 [K04392]
- 125601715: rac-like GTP-binding protein ARAC10 isoform X1 [K04392]
- 125610052: rac-like GTP-binding protein ARAC7 [K04392]
- 106370661: clathrin light chain 2 [K04645]
- 106352384: clathrin heavy chain 1 isoform X2 [K04646]
- 106353039: clathrin heavy chain 1 [K04646]
- 106388979: clathrin heavy chain 2-like [K04646]
- 106401031: clathrin heavy chain 2-like [K04646]
- 106433275: clathrin heavy chain 1-like [K04646]
- 106439169: clathrin heavy chain 2 [K04646]
- 106439273: clathrin heavy chain 1-like [K04646]
- 106452854: clathrin heavy chain 1-like [K04646]
- 106454186: clathrin heavy chain 1 [K04646]
- 111215757: clathrin heavy chain 1 [K04646]
- 106347991: actin-related protein 2/3 complex subunit 5A [K05754]
- 106426923: actin-related protein 2/3 complex subunit 5A-like [K05754]
- 125594342: actin-related protein 2/3 complex subunit 5A [K05754]
- 106391584: actin-related protein 2/3 complex subunit 4 [K05755]
- 106445794: actin-related protein 2/3 complex subunit 4 isoform X1 [K05755]
- 106381974: actin-related protein 2/3 complex subunit 3 [K05756]
- 106429131: actin-related protein 2/3 complex subunit 3 isoform X2 [K05756]
- 106387847: actin-related protein 2/3 complex subunit 1A-like [K05757]
- 106403798: actin-related protein 2/3 complex subunit 1A [K05757]
- 106437569: actin-related protein 2/3 complex subunit 1A-like [K05757]
- 106442649: actin-related protein 2/3 complex subunit 1A isoform X1 [K05757]
- 106451364: actin-related protein 2/3 complex subunit 1A [K05757]
- 106349194: actin-related protein 2/3 complex subunit 2A [K05758]
- 106351547: actin-related protein 2/3 complex subunit 2B isoform X1 [K05758]
- 106407511: actin-related protein 2/3 complex subunit 2A [K05758]
- 106421968: actin-related protein 2/3 complex subunit 2A [K05758]
- 106454723: actin-related protein 2/3 complex subunit 2B-like isoform X1 [K05758]
- 125576457: actin-related protein 2/3 complex subunit 2A-like [K05758]
- 106416059: DNA polymerase zeta processivity subunit [K13728]
- 106349300: actin-related protein 2-like [K17260]
- 106376971: actin-related protein 2 [K17260]
- 106413988: actin-related protein 2 [K17260]
- 106413989: actin-related protein 2 [K17260]
- 106359325: actin-related protein 3 isoform X1 [K18584]
- 106382357: actin-related protein 3 isoform X1 [K18584]
- 106397187: actin-related protein 3 [K18584]
- 125577177: actin-related protein 3-like isoform X1 [K18584]
- 125610185: actin-related protein 3 [K18584]
